Path2Models BMID000000141841: Biosynthesis of siderophore group nonribosomal peptides
Organism: Burkholderia thailandensis (strain E264 / ATCC 700388 / DSM 13276 / CIP 106301)
4 reactions and 10 genes.
The model assigns no subsystems; reactions are grouped by the KEGG pathway of their KEGG reaction, so a group may be only a fragment of its pathway. Arrows are two-way because the pipeline did not curate directions.

1. chorismate hydroxymutase (MNXR3070_i), EC 5.4.4.2, 5.4.99.6
   chorismate(2-) <=> isochorismate(2-)  (intracellular)
   Genes: BTH_RS09400 or MetaCyc_GJMY_5176_MONOMER

2. isochorismate pyruvate-lyase (salicylate-forming) (MNXR9228_i), EC 4.2.99.21
   pyruvate + salicylate <=> isochorismate(2-)  (intracellular)
   Genes: BTH_RS09395 or MetaCyc_GJMY_5175_MONOMER

3. Isochorismate pyruvate-hydrolase (MNXR3071_i), EC 3.3.2.1
   H2O + isochorismate(2-) <=> 2,3-dihydroxy-2,3-dihydrobenzoate + pyruvate  (intracellular)
   Genes: MetaCyc_GJMY_3586_MONOMER or MetaCyc_GJMY_3627_MONOMER or MetaCyc_GJMY_3811_MONOMER or MetaCyc_GJMY_4543_MONOMER or MetaCyc_GJMY_5570_MONOMER or MetaCyc_GJMY_2927_MONOMER

4. 2,3-dihydro-2,3-dihydroxybenzoate:NAD+ oxidoreductase (MNXR1542_i), EC 1.3.1.28
   H(+) + NADH(2-) + 2,3-dihydroxybenzoate <=> 2,3-dihydroxy-2,3-dihydrobenzoate + NAD(+)  (intracellular)